Organism: Bdellovibrio bacteriovorus HD100. Proteins placed by automatic annotation (unreviewed entries).

Sub-pathway: IMP from hypoxanthine
Step 1 of 1: hypoxanthine phosphoribosyltransferase (EC 2.4.2.8). Genes: hpt (Bd3219, Q6MIE2)
  IMP + diphosphate = hypoxanthine + 5-phospho-alpha-D-ribose 1-diphosphate [RHEA:17973]
  GMP + diphosphate = guanine + 5-phospho-alpha-D-ribose 1-diphosphate [RHEA:25424]
Step 1 of 1: hypoxanthine phosphoribosyltransferase (EC 2.4.2.8). Genes: hprT (Bd0122, Q6MRG3)
  GMP + diphosphate = guanine + 5-phospho-alpha-D-ribose 1-diphosphate [RHEA:25424]
  IMP + diphosphate = hypoxanthine + 5-phospho-alpha-D-ribose 1-diphosphate [RHEA:17973]

Pathway: IMP biosynthesis via salvage pathway (purine metabolism) in Bdellovibrio bacteriovorus HD100.
